Organism: Blastocystis hominis. Proteins placed by automatic annotation (unreviewed entries).

Sub-pathway: S-adenosyl-L-methionine from L-methionine
Step 1 of 1: methionine adenosyltransferase (EC 2.5.1.6). Genes: GSBLH_T00001086001 (D8LX34)
  L-methionine + ATP + H2O = S-adenosyl-L-methionine + phosphate + diphosphate [RHEA:21080]

Pathway: S-adenosyl-L-methionine biosynthesis (amino-acid biosynthesis) in Blastocystis hominis.
